A KEGG organism pathway
Organism: Dactylosporangium fulvum (Prokaryotes > Bacteria > Actinomycetota > Dactylosporangium)
Projected from a reference pathway through KEGG orthologs, so not all of it need apply to this organism.

[Interactions and regulation (reference wiring, genes placed by orthology)]
  Dfulv_07220 [iscS]/Dfulv_39575 [iscS] activates Dfulv_00195 [TST] group (Dfulv_00195 [TST], Dfulv_03910 [TST], Dfulv_08530 [TST], Dfulv_21570 [TST], Dfulv_21915 [TST], Dfulv_27570 [TST]).
  Dfulv_07220 [iscS]/Dfulv_39575 [iscS] activates moeZ.

[Genes]
  mnmA (Dfulv_07240): tRNA 2-thiouridine(34) synthase MnmA [K00566; EC 2.8.1.13]
  Dfulv_00195: sulfurtransferase [K01011; EC 2.8.1.1, 2.8.1.2]
  Dfulv_03910: sulfurtransferase [K01011; EC 2.8.1.1, 2.8.1.2]
  Dfulv_08530: sulfurtransferase [K01011; EC 2.8.1.1, 2.8.1.2]
  Dfulv_21570: sulfurtransferase [K01011; EC 2.8.1.1, 2.8.1.2]
  Dfulv_21915: sulfurtransferase [K01011; EC 2.8.1.1, 2.8.1.2]
  Dfulv_27570: sulfurtransferase [K01011; EC 2.8.1.1, 2.8.1.2]
  thiS (Dfulv_39065): sulfur carrier protein [K03154]
  moaC (Dfulv_48150): cyclic pyranopterin monophosphate synthase MoaC [K03637; EC 4.6.1.17]
  moaA (Dfulv_48070): GTP 3',8-cyclase MoaA [K03639; EC 4.1.99.22]
  Dfulv_07220: cysteine desulfurase [K04487; EC 2.8.1.7]
  Dfulv_39575: aminotransferase class V-fold PLP-dependent enzyme [K04487; EC 2.8.1.7]
  Dfulv_42655: M67 family metallopeptidase [K21140; EC 3.13.1.6]
  moeZ (Dfulv_44650): adenylyltransferase/sulfurtransferase MoeZ [K21147; EC 2.7.7.80, 2.7.7.-, 2.8.1.11, 2.8.1.-]
  Dfulv_42645: cysteine synthase [K21148; EC 2.5.1.113]

Name of this pathway: Sulfur relay system - Dactylosporangium fulvum
KEGG pathway dfu04122
Class: Genetic Information Processing > Folding, sorting and degradation
